Pathway: beta-Lactam resistance - Lacticaseibacillus casei 12A
KEGG pathway lcx01501
Organism: Lacticaseibacillus casei 12A (Prokaryotes > Bacteria > Bacilli > Lacticaseibacillus)
Derived from the reference map by orthology, which does not show that the pathway is active here.
Class: Human Diseases > Drug resistance: antimicrobial

Interactions and regulation (reference wiring, genes placed by orthology):
Key: -> activation, -| inhibition, => induced expression, =| repressed expression, --- binding, -+- dissociation, ..> indirect effect, -/- lost interaction, ... state change.
LCA12A_2597 [penP] -| beta-Lactam antibiotics
beta-Lactam antibiotics -| LCA12A_0819 [mrcA]; LCA12A_0810 [pbp1b]; LCA12A_0058 [pbp2A]; LCA12A_2686 [abcA]
beta-Lactam antibiotics -> LCA12A_2548 [oppA] group (LCA12A_2548 [oppA], LCA12A_1120 [oppA], LCA12A_2078 [oppA], LCA12A_0178 [oppA], LCA12A_1422 [oppA], LCA12A_0493 [oppA], LCA12A_2077 [oppB], LCA12A_0177 [oppB], LCA12A_2076 [oppC], LCA12A_0176 [oppC], LCA12A_0175 [oppD], LCA12A_2074 [oppD], LCA12A_0174 [oppF], LCA12A_2073 [oppF]) (indirect effect)

Genes:
LCA12A_2548: periplasmic-binding component of an ABC superfamily oligopeptide transporter [K15580]
LCA12A_1120: periplasmic-binding component of an ABC superfamily oligopeptide transporter [K15580]
LCA12A_2078: periplasmic-binding component of an ABC superfamily oligopeptide transporter [K15580]
LCA12A_0178: periplasmic-binding component of an ABC superfamily oligopeptide transporter [K15580]
LCA12A_1422: periplasmic-binding component of an ABC superfamily oligopeptide transporter [K15580]
LCA12A_0493: periplasmic-binding component of an ABC superfamily oligopeptide transporter [K15580]
LCA12A_2077: oligopeptide transport system permease protein [K15581]
LCA12A_0177: oligopeptide transport system permease protein [K15581]
LCA12A_2076: oligopeptide transport system permease protein [K15582]
LCA12A_0176: oligopeptide transport system permease protein [K15582]
LCA12A_0175: ATP-binding component of an ABC superfamily oligopeptide transporter [K15583]
LCA12A_2074: ATP-binding component of an ABC superfamily oligopeptide transporter [K15583]
LCA12A_0174: oligopeptide transport ATP-binding protein [K10823]
LCA12A_2073: oligopeptide transport ATP-binding protein [K10823]
LCA12A_2597: beta-lactamase class A [K17836; EC 3.5.2.6]
LCA12A_2686: lipid A export ATP-binding/permease protein [K18104; EC 7.6.2.2]
LCA12A_0819: multimodular transpeptidase-transglycosylase / penicillin-binding protein 1A/1B (PBP1) [K05366; EC 2.4.99.28, 3.4.16.4]
LCA12A_0810: multimodular transpeptidase-transglycosylase [K03693]
LCA12A_0058: multimodular transpeptidase-transglycosylase [K12555; EC 2.4.99.28, 3.4.16.4]
